A KEGG organism pathway
Organism: Burkholderia anthina (Prokaryotes > Bacteria > Betaproteobacteria > Burkholderia)
Derived from the reference map by orthology, which does not show that the pathway is active here.
Only part of this genome's gene assignments is listed here.

[Genes]
* ligA (JFN94_10200): DNA ligase (NAD+) [K01972; EC 6.5.1.2]
* dnaE (JFN94_11885): DNA polymerase III subunit alpha [K02337; EC 2.7.7.7]
* JFN94_12690: DNA polymerase III subunit chi [K02339; EC 2.7.7.7]
* JFN94_03005: DNA polymerase III subunit delta [K02340; EC 2.7.7.7]
* dnaQ (JFN94_06255): DNA polymerase III subunit epsilon [K02342; EC 2.7.7.7]
* JFN94_17955: 3'-5' exonuclease [K02342; EC 2.7.7.7]
* dnaX (JFN94_09190): DNA polymerase III subunit gamma/tau [K02343; EC 2.7.7.7]
* ssb (JFN94_14255): single-strand DNA-binding protein [K03111]
* mutS (JFN94_10625): DNA mismatch repair protein MutS [K03555]
* mutL (JFN94_03545): DNA mismatch repair protein MutL [K03572]
* recJ (JFN94_10760): single-stranded-DNA-specific exonuclease [K07462; EC 3.1.-.-]

Name of this pathway: Mismatch repair - Burkholderia anthina
KEGG pathway bann03430
Class: Genetic Information Processing > Replication and repair
